L-arginine biosynthesis in Acinetobacter brisouii CIP 110357

Class: Amino-acid biosynthesis. Proteins placed by automatic annotation (unreviewed entries).

Sub-pathway: N(2)-acetyl-L-ornithine from L-glutamate
Step 1 of 4: amino-acid N-acetyltransferase (EC 2.3.1.1). Genes: argA (P255_02610, V2UKW3)
  L-glutamate + acetyl-CoA = N-acetyl-L-glutamate + CoA + H(+) [RHEA:24292]
Step 1 of 4: amino-acid N-acetyltransferase (EC 2.3.1.1); glutamate N-acetyltransferase (EC 2.3.1.35). Genes: argJ (P255_02907, V2U075)
  L-glutamate + acetyl-CoA = N-acetyl-L-glutamate + CoA + H(+) [RHEA:24292]
  N(2)-acetyl-L-ornithine + L-glutamate = N-acetyl-L-glutamate + L-ornithine [RHEA:15349]
Step 2 of 4: acetylglutamate kinase (EC 2.7.2.8). Genes: argB (P255_00433, V2UQQ4)
  N-acetyl-L-glutamate + ATP = N-acetyl-L-glutamyl 5-phosphate + ADP [RHEA:14629]
Step 3 of 4: N-acetyl-gamma-glutamyl-phosphate reductase (EC 1.2.1.38). Genes: argC (P255_01318, V2UQA8)
  N-acetyl-L-glutamate 5-semialdehyde + phosphate + NADP(+) = N-acetyl-L-glutamyl 5-phosphate + NADPH + H(+) [RHEA:21588]
Step 4 of 4: acetylornithine transaminase (EC 2.6.1.11). Genes: argD (P255_00846, V2UVK3), argD (P255_00054, V2UWG4)
  N(2)-acetyl-L-ornithine + 2-oxoglutarate = N-acetyl-L-glutamate 5-semialdehyde + L-glutamate [RHEA:18049]

Sub-pathway: carbamoyl phosphate from bicarbonate
Step 1 of 1: carbamoyl-phosphate synthase (glutamine-hydrolyzing) (EC 6.3.5.5). Genes: carA (P255_00672, V2UV43)
  hydrogencarbonate + L-glutamine + 2 ATP + H2O = carbamoyl phosphate + L-glutamate + 2 ADP + phosphate + 2 H(+) [RHEA:18633]
  L-glutamine + H2O = L-glutamate + NH4(+) [RHEA:15889]
Step 1 of 1: carbamoyl-phosphate synthase (glutamine-hydrolyzing) (EC 6.3.5.5); carbamoyl-phosphate synthase (ammonia) (EC 6.3.4.16). Genes: carB (P255_00671, V2VXP3)
  hydrogencarbonate + L-glutamine + 2 ATP + H2O = carbamoyl phosphate + L-glutamate + 2 ADP + phosphate + 2 H(+) [RHEA:18633]
  hydrogencarbonate + NH4(+) + 2 ATP = carbamoyl phosphate + 2 ADP + phosphate + 2 H(+) [RHEA:18029]

Sub-pathway: L-arginine from L-ornithine and carbamoyl phosphate
Step 2 of 3: argininosuccinate synthase (EC 6.3.4.5). Genes: argG (P255_00717, V2URD0)
  L-citrulline + L-aspartate + ATP = 2-(N(omega)-L-arginino)succinate + AMP + diphosphate + H(+) [RHEA:10932]
Step 3 of 3: argininosuccinate lyase (EC 4.3.2.1). Genes: argH (P255_02385, V2U7W5)
  2-(N(omega)-L-arginino)succinate = fumarate + L-arginine [RHEA:24020]
